Pathway: Arginine biosynthesis - Borreliella mayonii
KEGG pathway bmay00220
Organism: Borreliella mayonii (Prokaryotes > Bacteria > Spirochaetota > Borreliella)
Derived from the reference map by orthology, which does not show that the pathway is active here.
Class: Metabolism > Amino acid metabolism

## Reactions
Carbamoyl phosphate => L-Citrulline. Carbamoyl phosphate + L-Ornithine <=> Orthophosphate + L-Citrulline (R01398, EC 2.1.3.3). Catalysed by ornithine carbamoyltransferase: A7X70_04245.
L-Arginine <=> L-Citrulline. L-Arginine + H2O <=> L-Citrulline + Ammonia (R00552, EC 3.5.3.6). Catalysed by arginine deiminase: A7X70_04240.
